One subsystem of 419474.10 (emmamglass/ProbioticsAndWomensHealth), a genome-scale metabolic model of Brucella haematophila: 89 reactions and 142 genes.
The model file names no subsystems; reactions are grouped by the subsystem or pathway that their identifiers have in BiGG, VMH, KEGG or MetaCyc, so a group may be only a fragment of its pathway.
Identifiers like lch:Lcho_0045 are KEGG genes, often of other species, which seem to stand in for this genome's matching genes.

1. Adenylate Cyclase, Nucleus, EC 4.6.1.1
   ATP → cAMP + PPi + H+  (cytosol)
   Genes: lch:Lcho_0045 or ter:Tery_3412 or niy:FQ775_12095 or meso:BSQ44_06400 or lep:Lepto7376_4199 or lbo:LBWT_16550 or btd:BTI_3084 or mlg:CWB41_11695 or oac:Oscil6304_5106 or rrs:RoseRS_2694 or bte:BTH_I0615 or fri:FraEuI1c_6737 or arp:NIES39_E02730 or rle:RL2873 or arp:NIES39_D02660 or oxy:HCG48_15465 or rga:RGR602_CH00817 or bof:FQV39_14950 or mmic:RN08_1798 or mets:DK389_24730 or rhk:Kim5_CH02640 or lfs:HFV01_24045 or rhl:LPU83_pLPU83d0820 or cyt:cce_4928 or eah:FA04_21760

2. Adenosine 3',5'-Phosphate 5'-Nucleotidohydrolase, Nucleus, EC 3.1.4.17, 3.1.4.53
   H2O + cAMP → AMP + H+  (cytosol)
   Genes: acp:A2cp1_2234 or rfs:C1I64_15250 or rba:RB5445 or ccoh:SAMEA4530647_0482 or dea:FPZ08_19315 or fsy:FsymDg_3445

3. Guanylate Cyclase, Nucleus, EC 4.6.1.1, 4.6.1.2
   GTP → cGMP + PPi + H+  (cytosol)
   Genes: lch:Lcho_0045 or ter:Tery_3412 or niy:FQ775_12095 or meso:BSQ44_06400 or lep:Lepto7376_4199 or lbo:LBWT_16550 or btd:BTI_3084 or mlg:CWB41_11695 or oac:Oscil6304_5106 or rrs:RoseRS_2694 or bte:BTH_I0615 or fri:FraEuI1c_6737 or arp:NIES39_E02730 or rle:RL2873 or arp:NIES39_D02660 or oxy:HCG48_15465 or rga:RGR602_CH00817 or bof:FQV39_14950 or mmic:RN08_1798 or mets:DK389_24730 or rhk:Kim5_CH02640 or lfs:HFV01_24045 or rhl:LPU83_pLPU83d0820 or cyt:cce_4928 or eah:FA04_21760

4. ATP:IDP phosphotransferase, EC 2.7.4.6
   IDP + ATP ⇌ ITP + ADP  (cytosol)
   Genes: ops:A8A54_03040

5. Inosine 5'-triphosphate pyrophosphohydrolase, EC 3.6.1.-, 3.6.1.19, 3.6.1.8
   H2O + ITP → PPi + 2 H+ + IMP  (cytosol)
   Genes: oan:Oant_2150 or cst:CLOST_0588 or noh:G5V57_13955 or htq:FRZ44_51300 or hco:LOKO_01610 or oan:Oant_0184

6. IMP dehydrogenase, EC 1.1.1.205
   H2O + NAD + IMP ⇌ NADH + H+ + XMP  (cytosol)
   Genes: rbs:RHODOSMS8_00650 or the:GQS_05850 or mka:MK1600 or ops:A8A54_09605

7. Gmp Synthetase, EC 6.3.4.1, 6.3.5.2
   ATP + NH3 + XMP → PPi + AMP + 3 H+ + GMP  (cytosol)
   Genes: oan:Oant_3058 or rad:CO657_21675 or rpm:RSPPHO_02775

8. 5'-AMP nucleotidase, EC 3.1.3.5
   H2O + GMP ⇌ Guanosine + Phosphate  (cytosol)
   Genes: oan:Oant_2341

9. Guanosine ribohydrolase, EC 3.2.2.1
   H2O + Guanosine ⇌ Guanine + beta-D-Ribofuranose  (cytosol)
   Genes: och:CES85_5278 or bju:BJ6T_50180

10. Diphosphate 5-Phospho-Alpha-D-Ribosyltransferase, EC 2.4.2.22, 2.4.2.7, 2.4.2.8
   Guanine + PRPP → GMP + PPi + H+  (cytosol)
   Genes: oan:Oant_0995 or ops:A8A54_07260 or syf:Synpcc7942_2454 or oan:Oant_2133 or ccel:CCDG5_0566

11. Guanylate Kinase, EC 2.7.4.8
   ATP + H+ + GMP ⇌ ADP + GDP  (cytosol)
   Genes: oan:Oant_0576

12. Guanine Deaminase, EC 3.5.4.3
   H2O + H+ + Guanine → NH3 + XAN  (cytosol)
   Genes: och:CES85_0389 or rru:Rru_A0650 or cbf:CLI_1373 or amih:CO731_02642

13. Xmp:Pyrophosphate Phosphoribosyltransferase, EC 2.4.2.22, 2.4.2.8
   XAN + PRPP → XMP + PPi + H+  (cytosol)
   Genes: oan:Oant_0995 or oan:Oant_2133

14. GMP synthase, EC 6.3.5.2
   H2O + ATP + L-Glutamine + XMP → PPi + AMP + L-Glutamate + 3 H+ + GMP  (cytosol)
   Genes: oan:Oant_3058 or rad:CO657_21675 or rpm:RSPPHO_02775

15. Xanthosine 5'-Phosphate Phosphohydrolase, EC 3.1.3.5
   H2O + XMP → Xanthosine + Phosphate  (cytosol)
   Genes: oan:Oant_2341

16. RXN0-363, EC 3.2.2.1, 3.2.2.8
   H2O + Xanthosine ⇌ D-Ribose + XAN  (cytosol)
   Genes: och:CES85_5278 or bju:BJ6T_50180

17. Xanthine Dehydrogenase, EC 1.1.1.204, 1.17.1.4
   H2O + NAD + XAN ⇌ NADH + H+ + Urate  (cytosol)
   Genes: och:CES85_0384 or och:CES85_0385 or bce:BC3165 or bfd:NCTC4823_02358 or azl:AZL_c04690 or bcj:BCAM1552

18. URATE-OXIDASE-RXN, EC 1.7.3.3
   Urate + H2O + O2 → 5-Hydroxyisourate + H2O2  (cytosol)
   Genes: sme:SM_b21284

19. Hydroxyisourate Hydrolase, EC 3.5.2.17
   H2O + 5-Hydroxyisourate ⇌ 5-Hydroxy-2-oxo-4-ureido-2,5-dihydro-1H-imidazole-5-carboxylate + H+  (cytosol)
   Genes: oah:DR92_2489 or oan:Oant_0695

20. Urate,Nadh:Oxygen Oxidoreductase (5-Hydroxyisourate Forming), EC 1.14.13.113
   NADH + O2 + H+ + Urate → H2O + NAD + 5-Hydroxyisourate  (cytosol)
   Genes: bfd:NCTC4823_00228 or kgy:EHF36_08190

21. Hypoxanthine:Nad+ Oxidoreductase, EC 1.17.1.4
   H2O + NAD + HYXN ⇌ NADH + H+ + XAN  (cytosol)
   Genes: och:CES85_0384 or och:CES85_0385 or bce:BC3165 or bfd:NCTC4823_02358 or azl:AZL_c04690 or bcj:BCAM1552

22. Inosinase, EC 3.2.2.1, 3.2.2.2
   H2O + Inosine ⇌ HYXN + beta-D-Ribofuranose  (cytosol)
   Genes: och:CES85_5278 or bju:BJ6T_50180

23. Hypoxanthine Phosphoribosyltransferase, EC 2.4.2.8
   HYXN + PRPP → IMP + PPi + H+  (cytosol)
   Genes: oan:Oant_0995

24. 5'-AMP nucleotidase, EC 3.1.3.5, 3.1.3.99
   H2O + IMP ⇌ Inosine + Phosphate  (cytosol)
   Genes: oan:Oant_2341

25. ADENYLOSUCCINATE-SYNTHASE-RXN, EC 6.3.4.4
   GTP + L-Aspartate + IMP → Phosphate + GDP + 2 H+ + Adenylosuccinate  (cytosol)
   Genes: oan:Oant_1231

26. 6-N-(1,2-dicarboxyethyl)AMP AMP-lyase, EC 4.3.2.2
   Adenylosuccinate ⇌ AMP + Fumarate  (cytosol)
   Genes: bms:BR0849 or bhm:D558_2621

27. 6-N-(1,2-Dicarboxyethyl)Amp Amp-Lyase, EC 4.3.2.2
   SAICAR ⇌ Fumarate + AICAR  (cytosol)
   Genes: bms:BR0849 or bhm:D558_2621

28. 10-Formyltetrahydrofolate:5'-phosphoribosyl-5-amino-4-, EC 2.1.2.3
   10-Formyltetrahydrofolate + AICAR ⇌ FAICAR + Tetrahydrofolate  (cytosol)
   Genes: oan:Oant_1087

29. Phosphoribosylglycinamide Formyltransferase, EC 2.1.2.2
   10-Formyltetrahydrofolate + GAR ⇌ H+ + Tetrahydrofolate + N-Formyl-GAR  (cytosol)
   Genes: brj:BKD03_07335

30. Phosphoribosylformylglycinamidine Synthase, EC 6.3.5.3
   N-Formyl-GAR + H2O + ATP + L-Glutamine → 5'-Phosphoribosylformylglycinamidine + ADP + Phosphate + L-Glutamate + H+  (cytosol)
   Genes: taci:TDSAC_1210 or opr:Ocepr_0685 or hco:LOKO_01542

31. Phosphoribosylformylglycinamidine Cyclo-Ligase, EC 6.3.3.1
   ATP + 5'-Phosphoribosylformylglycinamidine ⇌ ADP + Phosphate + H+ + AIR  (cytosol)
   Genes: oan:Oant_2576

32. 5-Amino-1-(5-Phospho-D-Ribosyl)Imidazole:Carbon-Dioxide Ligase (Adp-Forming), EC 6.3.4.18
   AIR + ATP + H2CO3 → 5-phosphoribosyl-5-carboxyaminoimidazole + ADP + Phosphate + 2 H+  (cytosol)
   Genes: babr:DO74_182

33. 1-(5-Phospho-D-ribosyl)-5-amino-4-imidazolecarboxylate carboxy-lyase, EC 4.1.1.21
   5'-Phosphoribosyl-4-carboxy-5-aminoimidazole + H+ ⇌ CO2 + AIR  (cytosol)

34. IMP 1,2-hydrolase (decyclizing), EC 2.1.2.3, 3.5.4.10
   FAICAR → H2O + IMP  (cytosol)
   Genes: oan:Oant_1087

35. Adenine aminohydrolase, EC 3.5.4.2
   H2O + H+ + Adenine ⇌ NH3 + HYXN  (cytosol)
   Genes: oan:Oant_3735 or acin:CBP34_04590

36. N-Ribosyladenine Ribohydrolase, EC 3.2.2.1, 3.2.2.7
   H2O + Adenosine ⇌ Adenine + beta-D-Ribofuranose  (cytosol)
   Genes: och:CES85_5278 or bju:BJ6T_50180

37. ADENPRIBOSYLTRAN-RXN, EC 2.4.2.7, 2.4.2.8
   Adenine + PRPP → PPi + AMP + H+  (cytosol)
   Genes: oan:Oant_0995 or ops:A8A54_07260 or syf:Synpcc7942_2454 or ccel:CCDG5_0566

38. Amp Phosphoribohydrolase, EC 3.2.2.4
   H2O + AMP ⇌ alpha-D-Ribose 5-phosphate + Adenine  (cytosol)
   Genes: erj:EJP617_18860 or oan:Oant_2656

39. ATP:ADP phosphatransferase
   →
   Genes: ops:A8A54_03040 Closed in the default model.

40. Gdp Phosphotransferase, EC 2.7.4.6
   GDP + ATP ⇌ ADP + GTP  (cytosol)
   Genes: ops:A8A54_03040

41. Atp:Didp Phosphotransferase, EC 2.7.4.6
   dIDP + ATP ⇌ dITP + ADP  (cytosol)
   Genes: ops:A8A54_03040

42. 2'-Deoxyinosine-5'-triphosphate pyrophosphohydrolase, EC 3.6.1.-, 3.6.1.19
   H2O + dITP → dIMP + PPi + 2 H+  (cytosol)
   Genes: cst:CLOST_0588 or noh:G5V57_13955 or htq:FRZ44_51300 or oan:Oant_0184

43. 3.6.4.9-RXN, EC 3.6.1.15, 3.6.1.3, 3.6.1.5
   H2O + ATP → ADP + Phosphate + H+  (cytosol)
   Genes: saci:Sinac_7086 or glo:Glov_2923 or oan:Oant_2150 or csa:Csal_3006 or ppan:ESD82_16080 or saf:SULAZ_1426 or oah:DR92_21 or asan:AWM72_03570 or nur:ATY38_06940 or oah:DR92_2476 or opr:Ocepr_0567 or hco:LOKO_01610 or bof:FQV39_04790 or gps:C427_1952 or masw:AM586_11890

44. GTP diphosphohydrolase (diphosphate-forming), EC 3.6.1.19, 3.6.1.8
   H2O + GTP → PPi + 2 H+ + GMP  (cytosol)
   Genes: oan:Oant_2150 or cst:CLOST_0588 or noh:G5V57_13955 or htq:FRZ44_51300 or hco:LOKO_01610 or oan:Oant_0184

45. ATP Pyrophosphatase, EC 3.6.1.8
   H2O + ATP → PPi + AMP + 2 H+  (cytosol)
   Genes: oan:Oant_2150 or hco:LOKO_01610

46. 5'-Nucleotidase, EC 3.1.3.5
   H2O + AMP → Adenosine + Phosphate  (cytosol)
   Genes: oan:Oant_2341

47. 2'-Deoxyadenosine 5'-monophosphate phosphohydrolase, EC 3.1.3.5
   dAMP + H2O → Deoxyadenosine + Phosphate  (cytosol)
   Genes: oan:Oant_2341 or mpur:MARPU_03875 or ccel:CCDG5_0105

48. 1-(5'-Phosphoribosyl)-5-Amino-4-Imidazolecarboxamide:Pyrophosphate Phosphoribosyltransferase, EC 2.4.2.7
   5-Amino-4-imidazolecarboxyamide + PRPP → AICAR + PPi + H+  (cytosol)
   Genes: ops:A8A54_07260 or syf:Synpcc7942_2454 or ccel:CCDG5_0566

49. GTP:pyruvate 2-O-phosphotransferase, EC 2.7.1.40
   GDP + Phosphoenolpyruvate + H+ ⇌ Pyruvate + GTP  (cytosol)
   Genes: oan:Oant_1165

50. dATP:pyruvate O2-phosphotransferase, EC 2.7.1.40
   Phosphoenolpyruvate + H+ + dGDP ⇌ Pyruvate + dGTP  (cytosol)
   Genes: oan:Oant_1165

51. dATP:pyruvate 2-O-phosphotransferase, EC 2.7.1.40
   Phosphoenolpyruvate + H+ + dADP ⇌ Pyruvate + dATP  (cytosol)
   Genes: oan:Oant_1165

52. Dadp Phosphotransferase, EC 2.7.4.6
   dADP + ATP ⇌ dATP + ADP  (cytosol)
   Genes: ops:A8A54_03040

53. Dgdp Phosphotransferase, EC 2.7.4.6
   dGDP + ATP ⇌ dGTP + ADP  (cytosol)
   Genes: ops:A8A54_03040

54. 2'-Deoxyguanosine 5'-triphosphate diphosphohydrolase, EC 3.6.1.-, 3.6.1.19
   H2O + dGTP → PPi + 2 H+ + dGMP  (cytosol)
   Genes: cst:CLOST_0588 or noh:G5V57_13955 or htq:FRZ44_51300 or oan:Oant_0184

55. 2'-Deoxyguanosine 5'-monophosphate phosphohydrolase, EC 3.1.3.5
   dGMP + H2O → Deoxyguanosine + Phosphate  (cytosol)
   Genes: oan:Oant_2341 or mpur:MARPU_03875 or ccel:CCDG5_0105

56. dGTP triphosphohydrolase, EC 3.1.5.1
   H2O + dGTP ⇌ Deoxyguanosine + H+ + Triphosphate  (cytosol)
   Genes: oan:Oant_2352

57. Dgmp Phosphotransferase, EC 2.7.4.12, 2.7.4.8
   ATP + H+ + dGMP ⇌ ADP + dGDP  (cytosol)
   Genes: oan:Oant_0576

58. 2'-Deoxyguanosine 5'-diphosphate:oxidized-thioredoxin, EC 1.17.4.1
   GDP + trdrd ⇌ H2O + dGDP + trdox  (cytosol)
   Genes: bmf:BAB2_0888 or oan:Oant_2954 or oan:Oant_2131 or hdh:G5B40_05200 or pzi:CWO85_01355

59. 2'-Deoxyadenosine 5'-diphosphate:oxidized-thioredoxin, EC 1.17.4.1
   ADP + trdrd ⇌ H2O + dADP + trdox  (cytosol)
   Genes: bmf:BAB2_0888 or oan:Oant_2954 or oan:Oant_2131 or hdh:G5B40_05200 or pzi:CWO85_01355

60. Atp:Damp Phosphotransferase, EC 2.7.4.11, 2.7.4.3
   ATP + H+ + dAMP ⇌ ADP + dADP  (cytosol)
   Genes: oan:Oant_1977

61. (S)(+)-Allantoin racemase, EC 5.1.99.3
   Allantoin ⇌ (R)-Allantoin  (cytosol)
   Genes: smd:Smed_5785

62. Glutamine Ribosylpyrophosphate 5-Phosphate Amidotransferase, EC 2.4.2.14
   H2O + L-Glutamine + PRPP → 5-Phosphoribosylamine + PPi + L-Glutamate + H+  (cytosol)
   Genes: oan:Oant_0560

63. Phosphoribosylglycinamide Synthetase, EC 6.3.4.13
   ATP + Glycine + 5-Phosphoribosylamine → GAR + ADP + Phosphate + H+  (cytosol)
   Genes: oan:Oant_0529

64. Sulfate Adenylyltransferase, EC 2.7.7.4
   APS + PPi → Sulfate + ATP  (cytosol)
   Genes: brk:CWS35_01960 or och:CES85_0212 or lug:FPZ22_04235 or gak:X907_0578 or sno:Snov_3279 or ops:A8A54_00705 or anc:GBB76_10480 or mtea:DK419_27425 or aos:AXE84_09025

65. Adenylylsulfate Kinase, EC 2.7.1.25
   ATP + APS ⇌ 3-phosphoadenylylsulfate + ADP + H+  (cytosol)
   Genes: brk:CWS35_01960 or lug:FPZ22_04235 or gak:X907_0578 or sno:Snov_3279 or ops:A8A54_00705 or anc:GBB76_10480

66. P1,P4-Bis(5'-nucleosyl)-tetraphosphate nucleotidohydrolase, EC 3.6.1.17
   XppppX + H2O → H+ + XMP + XTP  (cytosol)
   Genes: aeh:Mlg_2766 or bme:BMEI0941

67. XTP pyrophosphohydrolase, EC 3.6.1.-, 3.6.1.19, 3.6.1.66
   XTP + H2O → PPi + 2 H+ + XMP  (cytosol)
   Genes: cst:CLOST_0588 or noh:G5V57_13955 or htq:FRZ44_51300 or oan:Oant_0184

68. Bis(5'-Nucleosyl)-Tetraphosphatase (Asymmetrical), EC 3.6.1.17
   GppppG + H2O → GTP + H+ + GMP  (cytosol)
   Genes: aeh:Mlg_2766 or bme:BMEI0941

69. 2',3'-Cyclic GMP 3'-nucleotidohydrolase, EC 3.1.4.16
   2',3'-Cyclic GMP + H2O ⇌ Gp + H+  (cytosol)
   Genes: ova:OBV_40530

70. 3'-nucleotidase (GMP), EC 3.1.3.6
   H2O + Gp → Phosphate + Guanosine  (cytosol)
   Genes: ova:OBV_40530

71. 2',3'-Cyclic AMP 3'-nucleotidohydrolase, EC 3.1.4.16
   2',3'-Cyclic AMP + H2O ⇌ 3'-AMP + H+  (cytosol)
   Genes: ova:OBV_40530

72. 3'-Adenosine monophosphate phosphohydrolase, EC 3.1.3.6
   H2O + 3'-AMP → Phosphate + Adenosine  (cytosol)
   Genes: ova:OBV_40530

73. Gtp Diphosphokinase, EC 2.7.6.5
   ATP + GTP ⇌ AMP + 2 H+ + Guanosine 5'-triphosphate,3'-diphosphate  (cytosol)
   Genes: awu:BEN71_09365 or oan:Oant_2636

74. Guanosine-5'-Triphosphate,3'-Diphosphate Pyrophosphatase, EC 3.6.1.11, 3.6.1.40
   Guanosine 5'-triphosphate,3'-diphosphate + H2O → Guanosine 3',5'-bis(diphosphate) + Phosphate + H+  (cytosol)
   Genes: tid:Thein_0147 or bcet:V910_200584 or och:CES85_0785

75. Guanosine-3',5'-bis(diphosphate) 3'-pyrophosphohydrolase, EC 3.1.7.2
   H2O + Guanosine 3',5'-bis(diphosphate) → PPi + GDP  (cytosol)
   Genes: awu:BEN71_09365 or oan:Oant_2636

76. APS:ATP adenylyltransferase, EC 2.7.7.53
   ATP + APS → Sulfate + H+ + AppppA  (cytosol)
   Genes: acto:C3V41_07755

77. P1,P4-Bis(5'-Adenosyl)-Tetraphosphate Adenylohydrolase, EC 3.6.1.17, 3.6.1.61
   AppppA + H2O ⇌ ATP + AMP + H+  (cytosol)
   Genes: aeh:Mlg_2766 or bme:BMEI0941

78. Bis(5'-Nucleosyl)-Tetraphosphatase (Symmetrical), EC 3.6.1.41
   H2O + AppppA ⇌ 2 ADP  (cytosol)
   Genes: esu:EUS_18920

79. ADP:ATP adenylyltransferase, EC 2.7.7.53
   ATP + ADP → Phosphate + H+ + AppppA  (cytosol)
   Genes: acto:C3V41_07755

80. Adp-Ribose Pyrophosphatase, EC 3.6.1.-, 3.6.1.13, 3.6.1.21
   ADPribose + H2O → AMP + 2 H+ + ribose-5-phosphate  (cytosol)
   Genes: gni:GNIT_3481 or rle:RL1593 or ape:APE_2080.1

81. Ureidoglycine Aminohydrolase, EC 3.5.3.-, 3.5.3.26
   Ureidoglycine + H2O → NH3 + Ureidoglycolate  (cytosol)
   Genes: sfh:SFHH103_05185 or oan:Oant_0448

82. (S)-Ureidoglycolate:NADP+ oxidoreductase, EC 1.1.1.154
   Ureidoglycolate + NADP ⇌ Oxalurate + NADPH + H+  (cytosol)
   Genes: ham:HALO0839

83. (S)-Ureidoglycolate:NAD+ oxidoreductase, EC 1.1.1.154, 1.1.1.350
   NAD + Ureidoglycolate ⇌ Oxalurate + NADH + H+  (cytosol)
   Genes: ham:HALO0839

84. Ureidoglycolase, EC 4.3.2.3
   Ureidoglycolate ⇌ Urea + Glyoxalate  (cytosol)
   Genes: oah:DR92_2247 or bpse:BDL_4021 or bph:Bphy_4294

85. ATP:carbamate phosphotransferase, EC 2.7.2.2
   ADP + 2 H+ + Carbamoylphosphate → ATP + CO2 + NH3  (cytosol)
   Genes: hadh:FRZ61_28330

86. Allantoinase, EC 3.5.2.5
   (S)-(+)-allantoin + H2O → Allantoate + H+  (cytosol)
   Genes: sand:H3309_16765

87. 5-carboxyamino-1-(5-phospho-D-ribosyl)imidazole carboxymutase, EC 5.4.99.18
   5'-Phosphoribosyl-4-carboxy-5-aminoimidazole → H+ + 5-phosphoribosyl-5-carboxyaminoimidazole  (cytosol)
   Genes: oan:Oant_1169

88. Phosphoribosylaminoimidazole-Succinocarboxamide Synthetase, EC 6.3.2.6
   ATP + L-Aspartate + 5'-Phosphoribosyl-4-carboxy-5-aminoimidazole → ADP + Phosphate + 2 H+ + SAICAR  (cytosol)
   Genes: six:BSY16_1238 or bms:BR0842

89. Adenylokinase, EC 2.7.4.3
   ATP + AMP + H+ ⇌ 2 ADP  (cytosol)
   Genes: oan:Oant_1977

Genes: lch:Lcho_0045, ter:Tery_3412, niy:FQ775_12095, meso:BSQ44_06400, lep:Lepto7376_4199, lbo:LBWT_16550, btd:BTI_3084, mlg:CWB41_11695, oac:Oscil6304_5106, rrs:RoseRS_2694, bte:BTH_I0615, fri:FraEuI1c_6737, arp:NIES39_E02730, rle:RL2873, arp:NIES39_D02660, oxy:HCG48_15465, rga:RGR602_CH00817, bof:FQV39_14950, mmic:RN08_1798, mets:DK389_24730, rhk:Kim5_CH02640, lfs:HFV01_24045, rhl:LPU83_pLPU83d0820, cyt:cce_4928, eah:FA04_21760, ops:A8A54_03040, saci:Sinac_7086, glo:Glov_2923, oan:Oant_2150, csa:Csal_3006, ppan:ESD82_16080, saf:SULAZ_1426, oah:DR92_21, asan:AWM72_03570, nur:ATY38_06940, oah:DR92_2476, opr:Ocepr_0567, hco:LOKO_01610, bof:FQV39_04790, gps:C427_1952, masw:AM586_11890, oan:Oant_0995, ops:A8A54_07260, syf:Synpcc7942_2454, ccel:CCDG5_0566, oan:Oant_2133, rbs:RHODOSMS8_00650, the:GQS_05850, mka:MK1600, ops:A8A54_09605, oan:Oant_3058, rad:CO657_21675, rpm:RSPPHO_02775, cst:CLOST_0588, noh:G5V57_13955, htq:FRZ44_51300, oan:Oant_0184, oan:Oant_2341, mpur:MARPU_03875, ccel:CCDG5_0105, babr:DO74_182, oan:Oant_1165, taci:TDSAC_1210, opr:Ocepr_0685, hco:LOKO_01542, smd:Smed_5785, oan:Oant_0560, brk:CWS35_01960, och:CES85_0212, lug:FPZ22_04235, gak:X907_0578, sno:Snov_3279, ops:A8A54_00705, anc:GBB76_10480, mtea:DK419_27425, aos:AXE84_09025, tid:Thein_0147, bcet:V910_200584, och:CES85_0785, erj:EJP617_18860, oan:Oant_2656, aeh:Mlg_2766, bme:BMEI0941, oan:Oant_2576, acp:A2cp1_2234, rfs:C1I64_15250, rba:RB5445, ccoh:SAMEA4530647_0482, dea:FPZ08_19315, fsy:FsymDg_3445, ova:OBV_40530, ham:HALO0839, awu:BEN71_09365, oan:Oant_2636, sme:SM_b21284, och:CES85_0389, rru:Rru_A0650, cbf:CLI_1373, amih:CO731_02642, bms:BR0849, bhm:D558_2621, oan:Oant_3735, acin:CBP34_04590, oah:DR92_2489, oan:Oant_0695, oah:DR92_2247, bpse:BDL_4021, bph:Bphy_4294, acto:C3V41_07755, och:CES85_0384, och:CES85_0385, bce:BC3165, bfd:NCTC4823_02358, azl:AZL_c04690, bcj:BCAM1552, oan:Oant_2352, gni:GNIT_3481, rle:RL1593, ape:APE_2080.1, oan:Oant_0529, sfh:SFHH103_05185, oan:Oant_0448, oan:Oant_0576, bmf:BAB2_0888, oan:Oant_2954, oan:Oant_2131, hdh:G5B40_05200, pzi:CWO85_01355, bfd:NCTC4823_00228, kgy:EHF36_08190, hadh:FRZ61_28330, sand:H3309_16765, oan:Oant_1231, och:CES85_5278, bju:BJ6T_50180, oan:Oant_1169, brj:BKD03_07335, oan:Oant_1087, esu:EUS_18920, six:BSY16_1238, bms:BR0842, oan:Oant_1977

Subsystem: Purine metabolism